One subsystem of AGORA2 Kluyvera georgiana ATCC 51603, a genome-scale metabolic model of Kluyvera georgiana ATCC 51603, version 2.01: 15 reactions and 9 genes.
Reactions are grouped by the subsystem they have in other AGORA2 strains.

- Glyceraldehyde 3-phosphate + H+ + Pyruvate => CO2 + 1-deoxy-D-xylulose 5-phosphate in the cytoplasm. 1-deoxy-D-xylulose 5-phosphate synthase (EC 4.1.3.37), encoded by M989_RS19055.
- 1-deoxy-D-xylulose 5-phosphate + H+ + NADPH <=> 2-C-methyl-D-erythritol 4-phosphate + NADP+ in the cytoplasm. 1-deoxy-D-xylulose reductoisomerase, reversible (EC 1.1.1.267), encoded by M989_RS18010.
- 2-C-methyl-D-erythritol 4-phosphate + CTP + H+ => 4-(cytidine 5-diphospho)-2-C-methyl-D-erythritol + Diphosphate in the cytoplasm. 2-C-methyl-D-erythritol 4-phosphate cytidylyltransferase (EC 2.7.7.60), encoded by M989_RS05445.
- 4-(cytidine 5-diphospho)-2-C-methyl-D-erythritol + ATP => 2-phospho-4-(cytidine 5-diphospho)-2-C-methyl-D-erythritol + ADP + H+ in the cytoplasm. 4-(cytidine 5-diphospho)-2-C-methyl-D-erythritol kinase (EC 2.7.1.148), encoded by M989_RS10245.
- 2-phospho-4-(cytidine 5-diphospho)-2-C-methyl-D-erythritol => 2-C-methyl-D-erythritol 2,4-cyclodiphosphate + CMP in the cytoplasm. 2-C-methyl-D-erythritol 2,4-cyclodiphosphate synthase (EC 4.6.1.12), encoded by M989_RS05450.
- 2-C-methyl-D-erythritol 2,4-cyclodiphosphate + NADH => 1-hydroxy-2-methyl-2-(E)-butenyl 4-diphosphate + H2O + NAD+ in the cytoplasm. 2C-methyl-D-erythritol 2,4 cyclodiphosphate dehydratase (EC 1.17.7.1), encoded by M989_RS06600.
- 1-hydroxy-2-methyl-2-(E)-butenyl 4-diphosphate + H+ + NADH => Dimethylallyl diphosphate + H2O + NAD+ in the cytoplasm. 1-hydroxy-2-methyl-2-(E)-butenyl 4-diphosphate reductase (dmpp) (EC 1.17.1.2), encoded by M989_RS17220.
- 1-hydroxy-2-methyl-2-(E)-butenyl 4-diphosphate + H+ + NADPH <=> Dimethylallyl diphosphate + H2O + NADP+ in the cytoplasm. 4-hydroxy-3-methylbut-2-enyl diphosphate reductase (NADP), reversible (EC 1.17.1.2), encoded by M989_RS17220.
- 1-hydroxy-2-methyl-2-(E)-butenyl 4-diphosphate + H+ + NADH => H2O + Isopentenyl diphosphate + NAD+ in the cytoplasm. 1-hydroxy-2-methyl-2-(E)-butenyl 4-diphosphate reductase (ipdp) (EC 1.17.1.2), encoded by M989_RS17220.
- 2-trans,6-trans,10-trans-geranylgeranyl diphosphate(3-) + Isopentenyl diphosphate => all-trans-Pentaprenyl diphosphate + Diphosphate in the cytoplasm. geranylgeranyltranstransferase (EC 2.5.1.81), encoded by M989_RS03150.
- Isopentenyl diphosphate + all-trans-Pentaprenyl diphosphate => all-trans-Hexaprenyl diphosphate + Diphosphate in the cytoplasm. trans-pentaprenyltranstransferase (EC 2.5.1.90), encoded by M989_RS03150.
- all-trans-Hexaprenyl diphosphate + Isopentenyl diphosphate => all-trans-Heptaprenyl diphosphate + Diphosphate in the cytoplasm. trans-hexaprenyltranstransferase (EC 2.5.1.30), encoded by M989_RS03150.
- all-trans-Heptaprenyl diphosphate + Isopentenyl diphosphate => all-trans-Octaprenyl diphosphate + Diphosphate in the cytoplasm. all-trans-Heptaprenyltransferase (EC 2.5.1.90), encoded by M989_RS03150.
- 1-hydroxy-2-methyl-2-(E)-butenyl 4-diphosphate + H+ + NADPH => H2O + Isopentenyl diphosphate + NADP+ in the cytoplasm. isopentenyl-diphosphateNAD(P)+ oxidoreductase (EC 1.17.1.2), encoded by M989_RS17220.
- 4-hydroxybenzoate + all-trans-Nonaprenyl diphosphate; solanesyl diphosphate <=> Nonaprenyl-4-hydroxybenzoate + Diphosphate in the cytoplasm. solanesyl-diphosphate:4-hydroxybenzoate nonaprenyltransferase, encoded by M989_RS14945.

Genes: M989_RS10245, M989_RS17220, M989_RS18010, M989_RS19055, M989_RS03150, M989_RS06600, M989_RS05450, M989_RS05445, M989_RS14945

Subsystem: Terpenoid backbone biosynthesis